Organism: Brachypodium distachyon. PlantSEED functional roles with their genes and reactions; genes were assigned by protein similarity to curated Arabidopsis enzymes.

UDP-sulfoquinovose synthase (EC 3.13.1.1)
  genes: Bradi3g34340.1, Bradi2g26870.2
  H2O + UDP-6-sulfoquinovose => UDP-glucose + Sulfite
Omega-6 fatty acid desaturase (EC 1.14.19.-)
  genes: Bradi3g36920.1, Bradi2g23126.1, Bradi3g53370.5
  O2 + Donor-H2 + Oleoyl-groups <=> 2 H2O + Acceptor + Linoleoyl-groups
  1-(9Z-octadecenoyl)-2-(7Z,10Z-hexadecadienoyl)-3-O-beta-D-galactosyl-sn-glycerol <=> 2 H+ + 1-(9Z,12Z-octadecadienoyl)-2-(7Z,10Z-hexadecadienoyl)-3-O-beta-D-galactosyl-sn-glycerol
  1-(9Z,12Z,15Z-octadecatrienoyl)-2-(7Z-hexadecenoyl)-3-O-beta-D-galactosyl-sn-glycerol <=> 2 H+ + 1-(9Z,12Z,15Z-octadecatrienoyl)-2-(7Z,10Z-hexadecadienoyl)-3-O-beta-D-galactosyl-sn-glycerol
  1-(9Z-octadecenoyl)-2-(7Z,10Z,13Z-hexadecatrienoyl)-3-O-beta-D-galactosyl-sn-glycerol <=> 2 H+ + 1-(9Z,12Z-octadecadienoyl)-2-(7Z,10Z,13Z-hexadecatrienoyl)-3-O-beta-D-galactosyl-sn-glycerol
  1-18:1-2-16:0-digalactosyldiacylglycerol <=> 2 H+ + 1-18:2-2-16:0-digalactosyldiacylglycerol
  1-(9Z-octadecenoyl)-2-(7Z-hexadecenoyl)-3-O-beta-D-galactosyl-sn-glycerol, <=> 2 H+ + 1-(9Z,12Z-octadecadienoyl)-2-(7Z-hexadecenoyl)-3-O-beta-D-galactosyl-sn-glycerol
  1-(9Z-octadecenoyl)-2-(7Z-hexadecenoyl)-3-O-beta-D-galactosyl-sn-glycerol, <=> 2 H+ + 1-(9Z-octadecenoyl)-2-(7Z,10Z-hexadecadienoyl)-3-O-beta-D-galactosyl-sn-glycerol
  1-(9Z-octadecenoyl)-2-(3E-hexadecenoyl)-sn-glycero-3-phospho-(1'-sn-glycerol) <=> 2 H+ + 1-(9Z,12Z-octadecadienoyl)-2-(3E-hexadecenoyl)-sn-glycero-3-phospho-(1'-sn-glycerol)
  1-(9Z,12Z-octadecadienoyl)-2-(7Z-hexadecenoyl)-3-O-beta-D-galactosyl-sn-glycerol <=> 2 H+ + 1-(9Z,12Z-octadecadienoyl)-2-(7Z,10Z-hexadecadienoyl)-3-O-beta-D-galactosyl-sn-glycerol
  1-(9Z-octadecenoyl)-2-hexadecanoyl-3-O-beta-D-galactosyl-sn-glycerol <=> 2 H+ + 1-(9Z,12Z-octadecadienoyl)-2-hexadecanoyl-3-O-beta-D-galactosyl-sn-glycerol
  1-18:1-2-16:0-phosphatidylglycerol <=> 2 H+ + 1-(9Z,12Z-octadecadienoyl)-2-hexadecanoyl-sn-glycero-3-phospho-(1'-sn-glycerol)
Omega-3 fatty acid desaturase (EC 1.14.19.-)
  genes: Bradi1g65580.2, Bradi1g16580.1, Bradi4g45037.1
  1,2-(9Z,12Z-octadecadienoyl)-3-O-beta-D-galactosyl-sn-glycerol <=> 2 H+ + 1-(9Z,12Z-octadecadienoyl)-2-(9Z,12Z,15Z-octadecatrienoyl)-3-O-beta-D-galactosyl-sn-glycerol
  1-16:0-2-18:2-digalactosyldiacylglycerol <=> 2 H+ + 1-16:0-2-18:3-digalactosyldiacylglycerol
  1-(9Z,12Z-octadecadienoyl)-2-hexadecanoyl-3-O-beta-D-galactosyl-sn-glycerol <=> 2 H+ + 1-(9Z,12Z,15Z-octadecatrienoyl)-2-hexadecanoyl-3-O-beta-D-galactosyl-sn-glycerol
  1-(9Z,12Z-octadecadienoyl)-2-(7Z,10Z-hexadecadienoyl)-3-O-beta-D-galactosyl-sn-glycerol <=> 2 H+ + 1-(9Z,12Z,15Z-octadecatrienoyl)-2-(7Z,10Z-hexadecadienoyl)-3-O-beta-D-galactosyl-sn-glycerol
  1-(9Z,12Z-octadecadienoyl)-2-(9Z,12Z,15Z-octadecatrienoyl)-3-O-beta-D-galactosyl-sn-glycerol <=> 2 H+ + 1,2-(9Z,12Z,15Z-octadecatrienoyl)-3-O-beta-D-galactosyl-sn-glycerol
  1-18:2-2-16:0-digalactosyldiacylglycerol <=> 2 H+ + 1-18:3-2-16:0-digalactosyldiacylglycerol
  1-(9Z,12Z-octadecenoyl)-2-(9Z,12Z,15Z-octadecatrienoyl)-3-O-[alpha-D-galactosyl-(1->6)-O-beta-D-galactosyl]-sn-glycerol <=> 2 H+ + 1,2-(9Z,12Z,15Z-octadecatrienoyl)-3-O-[alpha-D-galactosyl-(1->6)-O-beta-D-galactosyl]-sn-glycerol
  1,2-(9Z,12Z-octadecadienoyl)-3-O-[alpha-D-galactosyl-(1->6)-O-beta-D-galactosyl]-sn-glycerol <=> 2 H+ + 1-18:3-2-18:2-digalactosyldiacylglycerol
  1-(9Z,12Z-octadecadienoyl)-2-(7Z-hexadecenoyl)-3-O-beta-D-galactosyl-sn-glycerol <=> 2 H+ + 1-(9Z,12Z,15Z-octadecatrienoyl)-2-(7Z-hexadecenoyl)-3-O-beta-D-galactosyl-sn-glycerol
  1,2-(9Z,12Z-octadecadienoyl)-3-O-[alpha-D-galactosyl-(1->6)-O-beta-D-galactosyl]-sn-glycerol <=> 2 H+ + 1-(9Z,12Z-octadecenoyl)-2-(9Z,12Z,15Z-octadecatrienoyl)-3-O-[alpha-D-galactosyl-(1->6)-O-beta-D-galactosyl]-sn-glycerol
  1-(9Z,12Z-octadecadienoyl)-2-(7Z,10Z-hexadecadienoyl)-3-O-beta-D-galactosyl-sn-glycerol <=> 2 H+ + 1-(9Z,12Z-octadecadienoyl)-2-(7Z,10Z,13Z-hexadecatrienoyl)-3-O-beta-D-galactosyl-sn-glycerol
  1-(9Z,12Z-octadecadienoyl)-2-hexadecanoyl-sn-glycero-3-phospho-(1'-sn-glycerol) <=> 2 H+ + 1-(9Z,12Z,15Z-octadecatrienoyl)-2-hexadecanoyl-sn-glycero-3-phospho-(1'-sn-glycerol)
  1-(9Z,12Z,15Z-octadecatrienoyl)-2-(7Z,10Z-hexadecadienoyl)-3-O-beta-D-galactosyl-sn-glycerol <=> 2 H+ + 1-(9Z,12Z,15Z-octadecatrienoyl)-2-(7Z,10Z,13Z-hexadecatrienoyl)-3-O-beta-D-galactosyl-sn-glycerol
  1-(9Z,12Z-octadecadienoyl)-2-(3E-hexadecenoyl)-sn-glycero-3-phospho-(1'-sn-glycerol) <=> 2 H+ + 1-(9Z,12Z,15Z-octadecatrienoyl)-2-(3E-hexadecenoyl)-sn-glycero-3-phospho-(1'-sn-glycerol)
  1,2-(9Z,12Z-octadecadienoyl)-3-O-beta-D-galactosyl-sn-glycerol <=> 2 H+ + 1-18:3-2-18:2-monogalactosyldiacylglycerol
  1-18:3-2-18:2-monogalactosyldiacylglycerol <=> 2 H+ + 1,2-(9Z,12Z,15Z-octadecatrienoyl)-3-O-beta-D-galactosyl-sn-glycerol
  1-(9Z-octadecenoyl)-2-(7Z,10Z-hexadecadienoyl)-3-O-beta-D-galactosyl-sn-glycerol <=> 2 H+ + 1-(9Z-octadecenoyl)-2-(7Z,10Z,13Z-hexadecatrienoyl)-3-O-beta-D-galactosyl-sn-glycerol
  1-18:3-2-18:2-digalactosyldiacylglycerol <=> 2 H+ + 1,2-(9Z,12Z,15Z-octadecatrienoyl)-3-O-[alpha-D-galactosyl-(1->6)-O-beta-D-galactosyl]-sn-glycerol
  1-(9Z,12Z-octadecadienoyl)-2-(7Z,10Z,13Z-hexadecatrienoyl)-3-O-beta-D-galactosyl-sn-glycerol <=> 2 H+ + 1-(9Z,12Z,15Z-octadecatrienoyl)-2-(7Z,10Z,13Z-hexadecatrienoyl)-3-O-beta-D-galactosyl-sn-glycerol
Digalactosyldiacylglycerol synthase (EC 2.4.1.241)
  genes: Bradi5g09680.2, Bradi3g45180.1, Bradi4g25010.1, Bradi1g66940.2, Bradi1g69930.2
  1-(9Z,12Z-octadecadienoyl)-2-hexadecanoyl-3-O-beta-D-galactosyl-sn-glycerol + UDP-D-galactopyranose <=> UDP + H+ + 1-18:2-2-16:0-digalactosyldiacylglycerol
  1-(9Z-octadecenoyl)-2-hexadecanoyl-3-O-beta-D-galactosyl-sn-glycerol + UDP-D-galactopyranose <=> UDP + H+ + 1-18:1-2-16:0-digalactosyldiacylglycerol
  1-(9Z,12Z,15Z-octadecatrienoyl)-2-hexadecanoyl-3-O-beta-D-galactosyl-sn-glycerol + UDP-D-galactopyranose <=> UDP + H+ + 1-18:3-2-16:0-digalactosyldiacylglycerol
Monogalactosyldiacylglycerol synthase (EC 2.4.1.46)
  genes: Bradi3g54387.1, Bradi3g20020.1, Bradi4g30600.1
  UDP-galactose + 1,2-Diacyl-sn-glycerol <=> UDP + H+ + D-Galactosyl-12-diacyl-glycerols
UDP-sulfoquinovose:DAG sulfoquinovosyltransferase (EC 2.4.1.-)
  genes: Bradi1g59860.1, Bradi1g67200.1, Bradi2g02800.1
  UDP-6-sulfoquinovose + 1,2-Diacyl-sn-glycerol <=> UDP + H+ + SULFOQUINOVOSYLDIACYLGLYCEROL

PlantSEED subsystem: Glycosylglycerides biosynthesis.
Class: Lipids
MetaCyc pathways covered: galactolipid biosynthesis I; glycolipid desaturation; sulfoquinovosyl diacylglycerol biosynthesis